EMBL GEMs Streptomyces sulphureus DSM 40104: Pyrimidine metabolism
Organism: Streptomyces sulphureus DSM 40104
4 reactions and 3 genes.
The model file names no subsystems; reactions are grouped by the subsystem or pathway that their identifiers have in BiGG, VMH, KEGG or MetaCyc, so a group may be only a fragment of its pathway.

- CTP + H+ + H2O -> Ammonium + UTP in the cytosol. DCTP deaminase (EC 3.5.4.13), encoded by WP_016906055.1.
- Cytidine + ITP -> CMP + H+ + IDP in the cytosol. ITP:cytidine 5'-phosphotransferase (EC 2.7.1.48), encoded by WP_019549524.1.
- DUMP + H+ + 5,10-Methylenetetrahydrofolate + Nicotinamide adenine dinucleotide phosphate - reduced -> DTMP + Nicotinamide adenine dinucleotide phosphate + 5,6,7,8-Tetrahydrofolate in the cytosol. Thymidylate synthase (FAD dependent) (EC 2.1.1.148), encoded by WP_019549199.1.
- ITP + Uridine -> H+ + IDP + UMP in the cytosol. Uridine kinase (ITP:Uridine) (EC 2.7.1.48), encoded by WP_019549524.1.

Genes: WP_016906055.1, WP_019549524.1, WP_019549199.1